Pathway: Aminoacyl-tRNA biosynthesis - Tenacibaculum dicentrarchi
KEGG pathway tdi00970
Organism: Tenacibaculum dicentrarchi (Prokaryotes > Bacteria > Bacteroidota > Tenacibaculum)
Projected from a reference pathway through KEGG orthologs, so not all of it need apply to this organism.
Class: Genetic Information Processing > Translation

## Reactions
L-Tyrosine => L-Tyrosyl-tRNA(Tyr). ATP + L-Tyrosine + tRNA(Tyr) <=> AMP + Diphosphate + L-Tyrosyl-tRNA(Tyr) (R02918, EC 6.1.1.1). Catalysed by tyrosyl-tRNA synthetase: AUW17_00865.
L-Alanine => L-Alanyl-tRNA. ATP + L-Alanine + tRNA(Ala) <=> AMP + Diphosphate + L-Alanyl-tRNA (R03038, EC 6.1.1.7). Catalysed by alanyl-tRNA synthetase: AUW17_01800.
L-Arginine => L-Arginyl-tRNA(Arg). ATP + L-Arginine + tRNA(Arg) <=> AMP + Diphosphate + L-Arginyl-tRNA(Arg) (R03646, EC 6.1.1.19). Catalysed by arginyl-tRNA synthetase: AUW17_08085.
L-Asparagine => L-Asparaginyl-tRNA(Asn). ATP + L-Asparagine + tRNA(Asn) <=> AMP + Diphosphate + L-Asparaginyl-tRNA(Asn) (R03648, EC 6.1.1.22). Catalysed by asparaginyl-tRNA synthetase: AUW17_01640.
L-Cysteine => L-Cysteinyl-tRNA(Cys). ATP + L-Cysteine + tRNA(Cys) <=> AMP + Diphosphate + L-Cysteinyl-tRNA(Cys) (R03650, EC 6.1.1.16). Catalysed by cysteinyl-tRNA synthetase: AUW17_04605.
L-Glutamine => Glutaminyl-tRNA. ATP + L-Glutamine + tRNA(Gln) <=> AMP + Diphosphate + Glutaminyl-tRNA (R03652, EC 6.1.1.18). Catalysed by glutaminyl-tRNA synthetase: AUW17_12465.
Glycine => Glycyl-tRNA(Gly). ATP + Glycine + tRNA(Gly) <=> AMP + Diphosphate + Glycyl-tRNA(Gly) (R03654, EC 6.1.1.14). Catalysed by glycyl-tRNA synthetase: AUW17_11895.
L-Histidine => L-Histidyl-tRNA(His). ATP + L-Histidine + tRNA(His) <=> AMP + Diphosphate + L-Histidyl-tRNA(His) (R03655, EC 6.1.1.21). Catalysed by histidyl-tRNA synthetase: AUW17_04265.
L-Isoleucine => L-Isoleucyl-tRNA(Ile). ATP + L-Isoleucine + tRNA(Ile) <=> AMP + Diphosphate + L-Isoleucyl-tRNA(Ile) (R03656, EC 6.1.1.5). Catalysed by isoleucyl-tRNA synthetase: AUW17_10960.
L-Leucine => L-Leucyl-tRNA. ATP + L-Leucine + tRNA(Leu) <=> AMP + Diphosphate + L-Leucyl-tRNA (R03657, EC 6.1.1.4). Catalysed by leucyl-tRNA synthetase: AUW17_00905.
L-Lysine => L-Lysyl-tRNA. ATP + L-Lysine + tRNA(Lys) <=> AMP + Diphosphate + L-Lysyl-tRNA (R03658, EC 6.1.1.6). Catalysed by lysyl-tRNA synthetase, class II: AUW17_10660.
L-Methionine => L-Methionyl-tRNA. ATP + L-Methionine + tRNA(Met) <=> AMP + Diphosphate + L-Methionyl-tRNA (R03659, EC 6.1.1.10). Catalysed by methionyl-tRNA synthetase: AUW17_11230.
L-Methionyl-tRNA + 10-Formyltetrahydrofolate <=> Tetrahydrofolate + N-Formylmethionyl-tRNA (R03940, EC 2.1.2.9). Catalysed by methionyl-tRNA formyltransferase: AUW17_07005.
L-Phenylalanine => L-Phenylalanyl-tRNA(Phe). ATP + L-Phenylalanine + tRNA(Phe) <=> AMP + Diphosphate + L-Phenylalanyl-tRNA(Phe) (R03660, EC 6.1.1.20). Catalysed by phenylalanyl-tRNA synthetase alpha chain: AUW17_11615; phenylalanyl-tRNA synthetase beta chain: AUW17_06335.
L-Proline => L-Prolyl-tRNA(Pro). ATP + L-Proline + tRNA(Pro) <=> AMP + Diphosphate + L-Prolyl-tRNA(Pro) (R03661, EC 6.1.1.15). Catalysed by prolyl-tRNA synthetase: AUW17_01470.
L-Serine => L-Seryl-tRNA(Ser). ATP + L-Serine + tRNA(Ser) <=> AMP + Diphosphate + L-Seryl-tRNA(Ser) (R03662, EC 6.1.1.11). Catalysed by seryl-tRNA synthetase: AUW17_12295.
L-Threonine => L-Threonyl-tRNA(Thr). ATP + L-Threonine + tRNA(Thr) <=> AMP + Diphosphate + L-Threonyl-tRNA(Thr) (R03663, EC 6.1.1.3). Catalysed by threonyl-tRNA synthetase: AUW17_10580.
L-Tryptophan => L-Tryptophanyl-tRNA(Trp). ATP + L-Tryptophan + tRNA(Trp) <=> AMP + Diphosphate + L-Tryptophanyl-tRNA(Trp) (R03664, EC 6.1.1.2). Catalysed by tryptophanyl-tRNA synthetase: AUW17_00705.
L-Valine => L-Valyl-tRNA(Val). ATP + L-Valine + tRNA(Val) <=> AMP + Diphosphate + L-Valyl-tRNA(Val) (R03665, EC 6.1.1.9). Catalysed by valyl-tRNA synthetase: AUW17_06770.
L-Aspartate => L-Aspartyl-tRNA(Asp). tRNA(Asp) + L-Aspartate + ATP <=> L-Aspartyl-tRNA(Asp) + Diphosphate + AMP (R05577, EC 6.1.1.12). Catalysed by aspartyl-tRNA synthetase: AUW17_11645.
L-Glutamate => L-Glutamyl-tRNA(Glu). tRNA(Glu) + L-Glutamate + ATP <=> L-Glutamyl-tRNA(Glu) + Diphosphate + AMP (R05578, EC 6.1.1.17). Catalysed by glutamyl-tRNA synthetase: AUW17_00055.
L-Serine => L-Seryl-tRNA(Sec). ATP + L-Serine + tRNA(Sec) <=> AMP + Diphosphate + L-Seryl-tRNA(Sec) (R08218, EC 6.1.1.11). Catalysed by seryl-tRNA synthetase: AUW17_12295.

## Other genes on the map
AUW17_01030: tRNA-Ala [K14218]
AUW17_01055: tRNA-Ala [K14218]
AUW17_01080: tRNA-Ala [K14218]
AUW17_01105: tRNA-Ala [K14218]
AUW17_01130: tRNA-Ala [K14218]
AUW17_02225: tRNA-Ala [K14218]
AUW17_03830: tRNA-Ala [K14218]
AUW17_05945: tRNA-Ala [K14218]
AUW17_06515: tRNA-Ala [K14218]
AUW17_08125: tRNA-Ala [K14218]
AUW17_09600: tRNA-Arg [K14219]
AUW17_01400: tRNA-Arg [K14219]
AUW17_09890: tRNA-Arg [K14219]
AUW17_01295: tRNA-Asn [K14220]
AUW17_01290: tRNA-Asn [K14220]
AUW17_10550: tRNA-Asp [K14221]
AUW17_10555: tRNA-Asp [K14221]
AUW17_10560: tRNA-Asp [K14221]
AUW17_12500: tRNA-Cys [K14222]
AUW17_11830: tRNA-Gln [K14223]
AUW17_11835: tRNA-Gln [K14223]
AUW17_01475: tRNA-Glu [K14224]
AUW17_01480: tRNA-Glu [K14224]
AUW17_03055: tRNA-Gly [K14225]
AUW17_11375: tRNA-Gly [K14225]
AUW17_03060: tRNA-Gly [K14225]
AUW17_03065: tRNA-Gly [K14225]
AUW17_09365: tRNA-Gly [K14225]
AUW17_03035: tRNA-His [K14226]
AUW17_01025: tRNA-Ile [K14227]
AUW17_01050: tRNA-Ile [K14227]
AUW17_01075: tRNA-Ile [K14227]
AUW17_01100: tRNA-Ile [K14227]
AUW17_01125: tRNA-Ile [K14227]
AUW17_02220: tRNA-Ile [K14227]
AUW17_03825: tRNA-Ile [K14227]
AUW17_05940: tRNA-Ile [K14227]
AUW17_06520: tRNA-Ile [K14227]
AUW17_08130: tRNA-Ile [K14227]
AUW17_11380: tRNA-Leu [K14228]
AUW17_11400: tRNA-Leu [K14228]
AUW17_11385: tRNA-Leu [K14228]
AUW17_00530: tRNA-Leu [K14228]
AUW17_06035: tRNA-Leu [K14228]
AUW17_06040: tRNA-Lys [K14229]
AUW17_09865: tRNA-Lys [K14229]
AUW17_10825: tRNA-Lys [K14229]
AUW17_03300: tRNA-Met [K14230]
AUW17_01910: tRNA-Met [K14230]
AUW17_10870: tRNA-Met [K14230]
AUW17_01915: tRNA-Met [K14230]
AUW17_01920: tRNA-Met [K14230]
AUW17_10245: tRNA-Phe [K14231]
AUW17_10250: tRNA-Phe [K14231]
AUW17_02650: tRNA-Pro [K14232]
AUW17_09895: tRNA-Pro [K14232]
AUW17_09995: tRNA-Ser [K14233]
AUW17_09900: tRNA-Ser [K14233]
AUW17_10030: tRNA-Ser [K14233]
AUW17_02520: tRNA-Thr [K14234]
AUW17_09360: tRNA-Thr [K14234]
AUW17_09375: tRNA-Thr [K14234]
AUW17_09350: tRNA-Trp [K14235]
AUW17_09370: tRNA-Tyr [K14236]
AUW17_09860: tRNA-Tyr [K14236]
AUW17_10820: tRNA-Tyr [K14236]
AUW17_02320: tRNA-Val [K14237]
AUW17_02325: tRNA-Val [K14237]
AUW17_02330: tRNA-Val [K14237]
